Organism: Clostridioides difficile 630, genome GCF_000009205.2 (Clostridia); 21 of 21 orthologous groups of one pathway present.

- RpsA, Ribosomal protein S1 (COG0539): CD630_RS05530 (WP_004453528.1, 424 aa)
- RpsB, Ribosomal protein S2 (COG0052): CD630_RS11610 (WP_003424537.1, 237 aa)
- RpsC, Ribosomal protein S3 (COG0092): CD630_RS00665 (WP_003421163.1, 271 aa)
- RpsD, Ribosomal protein S4 or related protein (COG0522): CD630_RS00775 (WP_003421121.1, 207 aa)
- RpsE, Ribosomal protein S5 (COG0098): CD630_RS00720 (WP_003421138.1, 169 aa)
- RpsF, Ribosomal protein S6 (COG0360): CD630_RS19485 (WP_003420522.1, 92 aa)
- RpsG, Ribosomal protein S7 (COG0049): CD630_RS00615 (WP_003421180.1, 156 aa)
- RpsH, Ribosomal protein S8 (COG0096): CD630_RS00705 (WP_003421148.1, 132 aa)
- RpsI, Ribosomal protein S9 (COG0103): CD630_RS00815 (WP_003421105.1, 130 aa)
- RpsJ, Ribosomal protein S10 (COG0051): CD630_RS00630 (WP_011860633.1, 103 aa)
- RpsK, Ribosomal protein S11 (COG0100): CD630_RS00770 (WP_003421122.1, 132 aa)
- RpsL, Ribosomal protein S12 (COG0048): CD630_RS00610 (WP_011860632.1, 140 aa)
- RpsM, Ribosomal protein S13 (COG0099): CD630_RS00765 (WP_003421125.1, 123 aa)
- RpsN, Ribosomal protein S14 (COG0199): CD630_RS00700 (WP_003421149.1, 61 aa)
- RpsO, Ribosomal protein S15P/S13E (COG0184): CD630_RS07290 (WP_003419491.1, 85 aa)
- RpsP, Ribosomal protein S16 (COG0228): CD630_RS06970 (WP_003419338.1, 90 aa)
- RpsQ, Ribosomal protein S17 (COG0186): CD630_RS00680 (WP_003421156.1, 84 aa)
- RpsR, Ribosomal protein S18 (COG0238): CD630_RS19475 (WP_003420527.1, 75 aa)
- RpsS, Ribosomal protein S19 (COG0185): CD630_RS00655 (WP_003421166.1, 93 aa)
- RpsT, Ribosomal protein S20 (COG0268): CD630_RS13290 (WP_009890686.1, 88 aa)
- RpsU, Ribosomal protein S21 (COG0828): CD630_RS13150 (WP_003416618.1, 59 aa)

Pathway or system: Ribosome 30S subunit.
